Xylan degradation in Paenibacillus pectinilyticus

Class: Glycan degradation. Proteins placed by automatic annotation (unreviewed entries).

Other members. Genes: A8709_18650 (A0A1C0ZZS4), A8709_14895 (A0A1C1A4F8)
